DTDP-L-rhamnose biosynthesis in Sulfuracidifex tepidarius

Class: Carbohydrate biosynthesis. Proteins placed by automatic annotation (unreviewed entries).

Member: dTDP-4-dehydrorhamnose 3,5-epimerase (EC 5.1.3.13). Genes: IC006_1668 (A0A510DVY8)
  dTDP-4-dehydro-6-deoxy-alpha-D-glucose = dTDP-4-dehydro-beta-L-rhamnose [RHEA:16969]
